Organism: Kalanchoe marnieriana
Source: PlantRegMap
Method: promoter scan with the factor's binding motif, no further support

Genes with the motif in their promoter (653):
Kalax.0001s0011, Kalax.0001s0067, Kalax.0001s0095, Kalax.0001s0133, Kalax.0001s0149, Kalax.0002s0079, Kalax.0002s0108, Kalax.0002s0142, Kalax.0002s0149, Kalax.0002s0151, Kalax.0002s0332, Kalax.0003s0203, Kalax.0003s0255, Kalax.0004s0032, Kalax.0004s0104, Kalax.0004s0210, Kalax.0005s0031, Kalax.0005s0075, Kalax.0005s0103, Kalax.0005s0248, Kalax.0005s0280, Kalax.0005s0284, Kalax.0006s0171, Kalax.0006s0247, Kalax.0006s0267,
Kalax.0007s0181, Kalax.0008s0015, Kalax.0008s0200, Kalax.0008s0229, Kalax.0009s0001, Kalax.0009s0002, Kalax.0009s0018, Kalax.0009s0024, Kalax.0009s0160, Kalax.0010s0112, Kalax.0010s0129, Kalax.0010s0165, Kalax.0011s0012, Kalax.0011s0094, Kalax.0011s0176, Kalax.0012s0005, Kalax.0012s0024, Kalax.0012s0258, Kalax.0013s0093, Kalax.0013s0191, Kalax.0013s0276, Kalax.0014s0060, Kalax.0014s0070, Kalax.0015s0053, Kalax.0015s0059,
Kalax.0016s0037, Kalax.0016s0075, Kalax.0016s0115, Kalax.0016s0186, Kalax.0016s0200, Kalax.0016s0246, Kalax.0017s0100, Kalax.0017s0138, Kalax.0017s0159, Kalax.0017s0162, Kalax.0018s0170, Kalax.0018s0172, Kalax.0019s0013, Kalax.0020s0013, Kalax.0020s0124, Kalax.0020s0125, Kalax.0020s0212, Kalax.0021s0037, Kalax.0021s0086, Kalax.0021s0106, Kalax.0021s0120, Kalax.0022s0153, Kalax.0023s0023, Kalax.0023s0059, Kalax.0023s0139,
Kalax.0023s0178, Kalax.0024s0020, Kalax.0024s0070, Kalax.0026s0134, Kalax.0027s0153, Kalax.0027s0166, Kalax.0028s0023, Kalax.0028s0088, Kalax.0029s0057, Kalax.0029s0067, Kalax.0029s0069, Kalax.0030s0099, Kalax.0030s0100, Kalax.0031s0015, Kalax.0031s0029, Kalax.0032s0072, Kalax.0032s0095, Kalax.0032s0144, Kalax.0033s0016, Kalax.0033s0098, Kalax.0034s0049, Kalax.0034s0059, Kalax.0034s0061, Kalax.0034s0062, Kalax.0034s0080,
Kalax.0034s0082, Kalax.0034s0158, Kalax.0035s0097, Kalax.0035s0125, Kalax.0037s0012, Kalax.0037s0087, Kalax.0037s0110, Kalax.0038s0018, Kalax.0038s0019, Kalax.0038s0105, Kalax.0038s0135, Kalax.0038s0153, Kalax.0038s0166, Kalax.0039s0012, Kalax.0039s0044, Kalax.0039s0112, Kalax.0039s0160, Kalax.0039s0161, Kalax.0043s0004, Kalax.0043s0005, Kalax.0043s0061, Kalax.0044s0008, Kalax.0044s0009, Kalax.0044s0086, Kalax.0044s0111,
Kalax.0044s0129, Kalax.0046s0010, Kalax.0046s0098, Kalax.0048s0016, Kalax.0049s0004, Kalax.0049s0123, Kalax.0050s0005, Kalax.0051s0067, Kalax.0052s0033, Kalax.0053s0002, Kalax.0053s0020, Kalax.0053s0036, Kalax.0053s0092, Kalax.0054s0037, Kalax.0054s0061, Kalax.0058s0004, Kalax.0058s0021, Kalax.0058s0077, Kalax.0059s0089, Kalax.0060s0024, Kalax.0060s0075, Kalax.0060s0089, Kalax.0061s0076, Kalax.0061s0127, Kalax.0061s0159,
Kalax.0061s0160, Kalax.0062s0091, Kalax.0063s0029, Kalax.0063s0102, Kalax.0064s0022, Kalax.0064s0075, Kalax.0065s0094, Kalax.0065s0098, Kalax.0066s0069, Kalax.0066s0071, Kalax.0067s0015, Kalax.0067s0103, Kalax.0067s0116, Kalax.0070s0044, Kalax.0072s0027, Kalax.0072s0028, Kalax.0073s0044, Kalax.0073s0054, Kalax.0074s0059, Kalax.0077s0049, Kalax.0077s0066, Kalax.0081s0012, Kalax.0081s0018, Kalax.0081s0087, Kalax.0082s0049,
Kalax.0084s0010, Kalax.0084s0017, Kalax.0084s0035, Kalax.0086s0041, Kalax.0087s0016, Kalax.0087s0017, Kalax.0087s0068, Kalax.0087s0069, Kalax.0088s0008, Kalax.0089s0003, Kalax.0089s0008, Kalax.0089s0021, Kalax.0089s0033, Kalax.0092s0008, Kalax.0092s0016, Kalax.0092s0034, Kalax.0093s0072, Kalax.0093s0092, Kalax.0096s0055, Kalax.0097s0069, Kalax.0099s0069, Kalax.0100s0007, Kalax.0102s0009, Kalax.0102s0050, Kalax.0104s0032,
Kalax.0104s0087, Kalax.0105s0003, Kalax.0105s0004, Kalax.0107s0038, Kalax.0107s0093, Kalax.0110s0083, Kalax.0112s0057, Kalax.0112s0073, Kalax.0114s0021, Kalax.0114s0032, Kalax.0115s0033, Kalax.0116s0040, Kalax.0117s0010, Kalax.0117s0086, Kalax.0118s0014, Kalax.0118s0061, Kalax.0119s0010, Kalax.0121s0008, Kalax.0124s0073, Kalax.0127s0009, Kalax.0128s0023, Kalax.0128s0025, Kalax.0128s0034, Kalax.0129s0027, Kalax.0130s0009,
Kalax.0131s0040, Kalax.0132s0048, Kalax.0132s0049, Kalax.0132s0081, Kalax.0133s0047, Kalax.0135s0024, Kalax.0136s0064, Kalax.0136s0071, Kalax.0137s0001, Kalax.0137s0018, Kalax.0137s0031, Kalax.0137s0042, Kalax.0139s0044, Kalax.0139s0051, Kalax.0140s0047, Kalax.0140s0058, Kalax.0142s0009, Kalax.0142s0012, Kalax.0142s0048, Kalax.0142s0059, Kalax.0145s0017, Kalax.0145s0021, Kalax.0146s0002, Kalax.0147s0006, Kalax.0150s0033,
Kalax.0152s0033, Kalax.0152s0043, Kalax.0153s0018, Kalax.0154s0001, Kalax.0154s0003, Kalax.0154s0049, Kalax.0159s0024, Kalax.0159s0072, Kalax.0160s0010, Kalax.0162s0105, Kalax.0163s0019, Kalax.0164s0028, Kalax.0164s0039, Kalax.0164s0047, Kalax.0164s0065, Kalax.0164s0100, Kalax.0165s0049, Kalax.0166s0020, Kalax.0166s0070, Kalax.0167s0012, Kalax.0172s0064, Kalax.0174s0031, Kalax.0176s0025, Kalax.0177s0033, Kalax.0177s0064,
Kalax.0178s0083, Kalax.0178s0091, Kalax.0178s0092, Kalax.0180s0060, Kalax.0181s0064, Kalax.0183s0013, Kalax.0184s0006, Kalax.0185s0041, Kalax.0186s0013, Kalax.0186s0024, Kalax.0186s0028, Kalax.0186s0037, Kalax.0186s0064, Kalax.0187s0028, Kalax.0188s0048, Kalax.0189s0025, Kalax.0189s0051, Kalax.0189s0058, Kalax.0191s0038, Kalax.0195s0032, Kalax.0195s0044, Kalax.0196s0087, Kalax.0197s0042, Kalax.0199s0039, Kalax.0200s0005,
Kalax.0201s0020, Kalax.0201s0039, Kalax.0203s0013, Kalax.0204s0030, Kalax.0204s0075, Kalax.0205s0013, Kalax.0206s0058, Kalax.0208s0014, Kalax.0210s0038, Kalax.0212s0019, Kalax.0213s0026, Kalax.0216s0028, Kalax.0217s0018, Kalax.0217s0019, Kalax.0217s0056, Kalax.0218s0069, Kalax.0220s0032, Kalax.0222s0018, Kalax.0225s0014, Kalax.0228s0002, Kalax.0228s0004, Kalax.0229s0040, Kalax.0229s0072, Kalax.0229s0073, Kalax.0230s0014,
Kalax.0230s0023, Kalax.0230s0052, Kalax.0232s0030, Kalax.0232s0051, Kalax.0234s0050, Kalax.0235s0039, Kalax.0236s0044, Kalax.0236s0058, Kalax.0238s0076, Kalax.0241s0002, Kalax.0243s0049, Kalax.0244s0044, Kalax.0245s0027, Kalax.0249s0013, Kalax.0250s0019, Kalax.0251s0019, Kalax.0252s0024, Kalax.0253s0047, Kalax.0258s0042, Kalax.0258s0043, Kalax.0260s0008, Kalax.0262s0005, Kalax.0263s0066, Kalax.0264s0005, Kalax.0267s0034,
Kalax.0276s0020, Kalax.0277s0051, Kalax.0281s0037, Kalax.0291s0005, Kalax.0291s0024, Kalax.0293s0024, Kalax.0293s0025, Kalax.0298s0072, Kalax.0299s0003, Kalax.0302s0037, Kalax.0303s0031, Kalax.0303s0032, Kalax.0307s0004, Kalax.0308s0011, Kalax.0309s0009, Kalax.0312s0027, Kalax.0316s0018, Kalax.0322s0043, Kalax.0324s0001, Kalax.0325s0012, Kalax.0329s0001, Kalax.0329s0002, Kalax.0329s0015, Kalax.0334s0008, Kalax.0335s0051,
Kalax.0336s0045, Kalax.0338s0018, Kalax.0341s0049, Kalax.0341s0054, Kalax.0349s0004, Kalax.0351s0006, Kalax.0351s0007, Kalax.0352s0039, Kalax.0354s0018, Kalax.0355s0015, Kalax.0356s0035, Kalax.0356s0036, Kalax.0356s0039, Kalax.0357s0028, Kalax.0360s0002, Kalax.0362s0037, Kalax.0363s0019, Kalax.0364s0013, Kalax.0368s0005, Kalax.0368s0013, Kalax.0370s0035, Kalax.0372s0017, Kalax.0372s0032, Kalax.0374s0021, Kalax.0374s0028,
Kalax.0375s0014, Kalax.0375s0054, Kalax.0377s0002, Kalax.0377s0012, Kalax.0377s0050, Kalax.0384s0035, Kalax.0385s0019, Kalax.0385s0043, Kalax.0385s0048, Kalax.0398s0035, Kalax.0399s0038, Kalax.0400s0012, Kalax.0406s0019, Kalax.0412s0021, Kalax.0412s0022, Kalax.0415s0004, Kalax.0415s0018, Kalax.0418s0026, Kalax.0419s0022, Kalax.0420s0016, Kalax.0426s0002, Kalax.0427s0004, Kalax.0427s0013, Kalax.0427s0025, Kalax.0434s0015,
Kalax.0434s0033, Kalax.0434s0034, Kalax.0435s0003, Kalax.0438s0002, Kalax.0439s0013, Kalax.0442s0030, Kalax.0444s0026, Kalax.0444s0027, Kalax.0445s0017, Kalax.0445s0028, Kalax.0449s0006, Kalax.0450s0015, Kalax.0451s0038, Kalax.0451s0039, Kalax.0451s0053, Kalax.0451s0054, Kalax.0455s0001, Kalax.0457s0012, Kalax.0458s0009, Kalax.0459s0002, Kalax.0461s0031, Kalax.0462s0023, Kalax.0463s0010, Kalax.0463s0011, Kalax.0466s0016,
Kalax.0469s0021, Kalax.0478s0033, Kalax.0479s0018, Kalax.0479s0019, Kalax.0484s0001, Kalax.0490s0035, Kalax.0492s0003, Kalax.0492s0046, Kalax.0493s0037, Kalax.0496s0009, Kalax.0496s0028, Kalax.0496s0029, Kalax.0512s0015, Kalax.0514s0010, Kalax.0515s0016, Kalax.0523s0015, Kalax.0529s0003, Kalax.0531s0017, Kalax.0531s0027, Kalax.0532s0024, Kalax.0540s0008, Kalax.0543s0001, Kalax.0543s0013, Kalax.0544s0019, Kalax.0545s0018,
Kalax.0555s0031, Kalax.0559s0026, Kalax.0561s0019, Kalax.0565s0032, Kalax.0567s0015, Kalax.0568s0018, Kalax.0568s0021, Kalax.0574s0014, Kalax.0579s0003, Kalax.0579s0004, Kalax.0580s0004, Kalax.0582s0011, Kalax.0586s0028, Kalax.0586s0029, Kalax.0591s0027, Kalax.0605s0013, Kalax.0607s0009, Kalax.0618s0011, Kalax.0622s0028, Kalax.0631s0014, Kalax.0637s0016, Kalax.0638s0024, Kalax.0644s0014, Kalax.0645s0004, Kalax.0646s0028,
Kalax.0649s0014, Kalax.0649s0015, Kalax.0650s0008, Kalax.0655s0005, Kalax.0659s0002, Kalax.0664s0002, Kalax.0665s0002, Kalax.0666s0019, Kalax.0669s0026, Kalax.0670s0016, Kalax.0673s0008, Kalax.0675s0012, Kalax.0676s0004, Kalax.0677s0022, Kalax.0681s0012, Kalax.0682s0006, Kalax.0682s0015, Kalax.0683s0008, Kalax.0687s0007, Kalax.0690s0001, Kalax.0691s0012, Kalax.0702s0004, Kalax.0703s0003, Kalax.0708s0011, Kalax.0710s0008,
Kalax.0719s0003, Kalax.0719s0004, Kalax.0724s0005, Kalax.0730s0003, Kalax.0739s0022, Kalax.0741s0008, Kalax.0743s0004, Kalax.0747s0009, Kalax.0752s0009, Kalax.0756s0009, Kalax.0757s0018, Kalax.0761s0008, Kalax.0770s0006, Kalax.0771s0015, Kalax.0773s0033, Kalax.0776s0006, Kalax.0778s0010, Kalax.0789s0006, Kalax.0791s0002, Kalax.0795s0005, Kalax.0797s0006, Kalax.0804s0005, Kalax.0806s0006, Kalax.0807s0005, Kalax.0810s0003,
Kalax.0810s0010, Kalax.0810s0022, Kalax.0813s0010, Kalax.0815s0010, Kalax.0818s0003, Kalax.0822s0002, Kalax.0827s0004, Kalax.0828s0001, Kalax.0832s0009, Kalax.0833s0013, Kalax.0833s0014, Kalax.0835s0005, Kalax.0846s0008, Kalax.0847s0007, Kalax.0847s0015, Kalax.0847s0016, Kalax.0854s0024, Kalax.0856s0007, Kalax.0858s0013, Kalax.0869s0002, Kalax.0875s0010, Kalax.0878s0002, Kalax.0884s0005, Kalax.0889s0012, Kalax.0892s0013,
Kalax.0893s0010, Kalax.0893s0011, Kalax.0895s0009, Kalax.0895s0010, Kalax.0898s0009, Kalax.0901s0002, Kalax.0901s0003, Kalax.0901s0008, Kalax.0903s0009, Kalax.0906s0003, Kalax.0907s0002, Kalax.0919s0011, Kalax.0926s0009, Kalax.0930s0015, Kalax.0956s0003, Kalax.0956s0007, Kalax.0956s0010, Kalax.0965s0004, Kalax.0971s0005, Kalax.0982s0008, Kalax.0982s0009, Kalax.0990s0005, Kalax.1021s0007, Kalax.1031s0001, Kalax.1047s0015,
Kalax.1048s0004, Kalax.1052s0008, Kalax.1055s0001, Kalax.1063s0005, Kalax.1078s0004, Kalax.1081s0023, Kalax.1090s0002, Kalax.1092s0008, Kalax.1107s0004, Kalax.1109s0003, Kalax.1116s0010, Kalax.1135s0003, Kalax.1142s0004, Kalax.1148s0003, Kalax.1148s0004, Kalax.1180s0007, Kalax.1182s0002, Kalax.1189s0005, Kalax.1192s0007, Kalax.1202s0013, Kalax.1210s0001, Kalax.1210s0006, Kalax.1269s0005, Kalax.1269s0006, Kalax.1270s0010,
Kalax.1276s0006, Kalax.1287s0002, Kalax.1296s0006, Kalax.1301s0011, Kalax.1302s0002, Kalax.1303s0003, Kalax.1354s0005, Kalax.1356s0003, Kalax.1368s0004, Kalax.1386s0005, Kalax.1389s0005, Kalax.1413s0006, Kalax.1423s0007, Kalax.1453s0003, Kalax.1466s0002, Kalax.1517s0003, Kalax.1523s0002, Kalax.1572s0001, Kalax.1589s0003, Kalax.1605s0002, Kalax.1617s0001, Kalax.1633s0005, Kalax.1636s0002, Kalax.1684s0002, Kalax.1696s0001,
Kalax.1742s0002, Kalax.1835s0002, Kalax.2266s0001

Regulon: Kalax.0375s0033 targets
